Organism: Miscanthus sinensis
Source: MapMan bin assignment (PLAZA 5.0)

Genes assigned to this bin (2):
- Misin07G304700
- Misin13G111700

MapMan bin: Protein homeostasis > proteolysis > serine-type peptidase activities > chloroplast Clp-type protease complex > adaptor component ClpS
Identifier: 19.4.2.9.6
Parent bin: Protein homeostasis > proteolysis > serine-type peptidase activities > chloroplast Clp-type protease complex
